# Alanine, aspartate and glutamate metabolism - Marinobacterium sediminicola
KEGG pathway msec00250
Organism: Marinobacterium sediminicola (Prokaryotes > Bacteria > other Gammaproteobacteria > Marinobacterium)
The steps and any description are KEGG's general ones. This genome's genes are matched to them by orthology.
Class: Metabolism > Amino acid metabolism

## Reactions
* Succinate semialdehyde => Succinate. Succinate semialdehyde + NAD+ + H2O <=> Succinate + NADH + H+ (R00713, EC 1.2.1.16). Catalysed by succinate-semialdehyde dehydrogenase / glutarate-semialdehyde dehydrogenase: LN244_04585, LN244_07225, LN244_09915, LN244_12385.
* Succinate semialdehyde => Succinate. Succinate semialdehyde + NADP+ + H2O <=> Succinate + NADPH + H+ (R00714, EC 1.2.1.16, 1.2.1.79). Catalysed by succinate-semialdehyde dehydrogenase / glutarate-semialdehyde dehydrogenase: LN244_04585, LN244_07225, LN244_09915, LN244_12385.
* L-Glutamate <=> Ammonia + 2-Oxoglutarate. L-Glutamate + NAD+ + H2O <=> 2-Oxoglutarate + Ammonia + NADH + H+ (R00243, EC 1.4.1.2). Catalysed by glutamate dehydrogenase: LN244_09500.
* L-Glutamate <=> Ammonia + 2-Oxoglutarate. L-Glutamate + NADP+ + H2O <=> 2-Oxoglutarate + Ammonia + NADPH + H+ (R00248, EC 1.4.1.13, 1.4.1.4). Catalysed by glutamate dehydrogenase (NADP+): gdhA (LN244_01740); glutamate synthase (NADPH) large chain: gltB (LN244_01565); glutamate synthase (NADPH) small chain: LN244_01570.
* L-Glutamine + 2-Oxoglutarate => L-Glutamate. 2 L-Glutamate + NADP+ <=> L-Glutamine + 2-Oxoglutarate + NADPH + H+ (R00114, EC 1.4.1.13). Catalysed by glutamate synthase (NADPH) large chain: gltB; glutamate synthase (NADPH) small chain: LN244_01570.
* L-Glutamate => L-Glutamine. ATP + L-Glutamate + Ammonia <=> ADP + Orthophosphate + L-Glutamine (R00253, EC 6.3.1.2). Catalysed by glutamine synthetase: glnT (LN244_01120), glnA (LN244_02135).
* L-Glutamine => Ammonia + L-Glutamate. L-Glutamine + H2O <=> L-Glutamate + Ammonia (R00256, EC 6.3.5.5). Catalysed by carbamoyl-phosphate synthase large subunit: carB (LN244_14705); carbamoyl-phosphate synthase small subunit: carA (LN244_14710).
* L-Glutamine => Carbamoyl phosphate. 2 ATP + L-Glutamine + HCO3- + H2O <=> 2 ADP + Orthophosphate + L-Glutamate + Carbamoyl phosphate (R00575, EC 6.3.5.5). Catalysed by carbamoyl-phosphate synthase large subunit: carB; carbamoyl-phosphate synthase small subunit: carA.
* 2-Oxoglutaramate => 2-Oxoglutarate. 2-Oxoglutaramate + H2O <=> 2-Oxoglutarate + Ammonia (R00269, EC 3.5.1.3). Catalysed by omega-amidase: LN244_14390.
* L-Glutamine => D-Glucosamine 6-phosphate. L-Glutamine + D-Fructose 6-phosphate <=> L-Glutamate + D-Glucosamine 6-phosphate (R00768, EC 2.6.1.16). Catalysed by glutamine---fructose-6-phosphate transaminase (isomerizing): glmS (LN244_16290).
* L-Glutamine => 5-Phosphoribosylamine. 5-Phosphoribosylamine + Diphosphate + L-Glutamate <=> L-Glutamine + 5-Phospho-alpha-D-ribose 1-diphosphate + H2O (R01072, EC 2.4.2.14). Catalysed by amidophosphoribosyltransferase: purF (LN244_07445).
* (S)-1-Pyrroline-5-carboxylate <=> L-Glutamate. (S)-1-Pyrroline-5-carboxylate + NAD+ + 2 H2O <=> L-Glutamate + NADH + H+ (R00707, EC 1.2.1.88). Catalysed by RHH-type transcriptional regulator, proline utilization regulon repressor / proline dehydrogenase / delta 1-pyrroline-5-carboxylate dehydrogenase: putA (LN244_01590), LN244_09345.
* (S)-1-Pyrroline-5-carboxylate <=> L-Glutamate. (S)-1-Pyrroline-5-carboxylate + NADP+ + 2 H2O <=> L-Glutamate + NADPH + H+ (R00708, EC 1.2.1.88). Catalysed by RHH-type transcriptional regulator, proline utilization regulon repressor / proline dehydrogenase / delta 1-pyrroline-5-carboxylate dehydrogenase: putA, LN244_09345.
* L-Alanine <=> Pyruvate. L-Alanine + 2-Oxoglutarate <=> Pyruvate + L-Glutamate (R00258, EC 2.6.1.2). Catalysed by alanine-synthesizing transaminase: LN244_09635.
* Pyruvate => L-Alanine. L-Alanine + NAD+ + H2O <=> Pyruvate + Ammonia + NADH + H+ (R00396, EC 1.4.1.1). Catalysed by alanine dehydrogenase: ald (LN244_15775).
* L-Alanine => Pyruvate. L-Alanine + Glyoxylate <=> Pyruvate + Glycine (R00369, EC 2.6.1.44). Catalysed by alanine-glyoxylate transaminase / serine-glyoxylate transaminase / serine-pyruvate transaminase: LN244_08115.
* 2-Oxosuccinamate => Oxaloacetate. 2-Oxosuccinamate + H2O <=> Oxaloacetate + Ammonia (R00348, EC 3.5.1.3). Catalysed by omega-amidase: LN244_14390.
* L-Aspartate <=> Oxaloacetate. L-Aspartate + 2-Oxoglutarate <=> Oxaloacetate + L-Glutamate (R00355, EC 2.6.1.1). Catalysed by aspartate aminotransferase: LN244_02900, LN244_06840; aspartate aminotransferase: LN244_09895.
* L-Aspartate => Oxaloacetate. L-Aspartate + H2O + Oxygen <=> Oxaloacetate + Ammonia + Hydrogen peroxide (R00357, EC 1.4.3.16). Catalysed by L-aspartate oxidase: nadB (LN244_03630).
* L-Asparagine => L-Aspartate. L-Asparagine + H2O <=> L-Aspartate + Ammonia (R00485, EC 3.5.1.1). Catalysed by L-asparaginase: LN244_00540, LN244_06200.
* L-Aspartate => Fumarate. L-Aspartate <=> Fumarate + Ammonia (R00490, EC 4.3.1.1). Catalysed by aspartate ammonia-lyase: LN244_06195.
* L-Aspartate <=> L-Asparagine. ATP + L-Aspartate + L-Glutamine + H2O <=> AMP + Diphosphate + L-Asparagine + L-Glutamate (R00578, EC 6.3.5.4). Catalysed by asparagine synthase (glutamine-hydrolysing): asnB (LN244_15675).
* L-Aspartate => N6-(1,2-Dicarboxyethyl)-AMP. GTP + IMP + L-Aspartate <=> GDP + Orthophosphate + N6-(1,2-Dicarboxyethyl)-AMP (R01135, EC 6.3.4.4). Catalysed by adenylosuccinate synthase: LN244_03490.
* N6-(1,2-Dicarboxyethyl)-AMP => Fumarate. N6-(1,2-Dicarboxyethyl)-AMP <=> Fumarate + AMP (R01083, EC 4.3.2.2). Catalysed by adenylosuccinate lyase: purB (LN244_07785).
* L-Aspartate => N-Carbamoyl-L-aspartate. Carbamoyl phosphate + L-Aspartate <=> Orthophosphate + N-Carbamoyl-L-aspartate (R01397, EC 2.1.3.2). Catalysed by aspartate carbamoyltransferase catalytic subunit: LN244_00735.
* L-Aspartate => N-(L-Arginino)succinate. ATP + L-Citrulline + L-Aspartate <=> AMP + Diphosphate + N-(L-Arginino)succinate (R01954, EC 6.3.4.5). Catalysed by argininosuccinate synthase: LN244_12945.
* N-(L-Arginino)succinate => Fumarate. N-(L-Arginino)succinate <=> Fumarate + L-Arginine (R01086, EC 4.3.2.1). Catalysed by argininosuccinate lyase: argH (LN244_15515).

## Compounds on the reference map, across all species
Ammonia; Pyruvate; L-Glutamate; 2-Oxoglutarate; Oxaloacetate; L-Alanine; Succinate; L-Aspartate; L-Glutamine; Fumarate; L-Asparagine; Citrate; Carbamoyl phosphate; Succinate semialdehyde; 4-Aminobutanoate; D-Glucosamine 6-phosphate; D-Aspartate; N-Carbamoyl-L-aspartate; 2-Oxoglutaramate; N-Acetyl-L-aspartate; 2-Oxosuccinamate; 5-Phosphoribosylamine; N-(L-Arginino)succinate; N6-(1,2-Dicarboxyethyl)-AMP; (S)-1-Pyrroline-5-carboxylate; N-Acetylaspartylglutamate; beta-Citryl-L-glutamate; N-Acetylaspartylglutamylglutamate

## Related pathways
* Glycolysis / Gluconeogenesis; Citrate cycle (TCA cycle); Arginine biosynthesis; Purine metabolism; Pyrimidine metabolism; Glycine, serine and threonine metabolism; Monobactam biosynthesis; Lysine biosynthesis; Arginine and proline metabolism; Histidine metabolism; beta-Alanine metabolism; Cyanoamino acid metabolism; D-Amino acid metabolism; Glutathione metabolism; Amino sugar and nucleotide sugar metabolism; Pyruvate metabolism; Glyoxylate and dicarboxylate metabolism; Butanoate metabolism; C5-Branched dibasic acid metabolism; Nicotinate and nicotinamide metabolism; Pantothenate and CoA biosynthesis; Porphyrin metabolism; Nitrogen metabolism
